A KEGG organism pathway
Organism: Rhinolophus hipposideros (lesser horseshoe bat) (Eukaryotes > Animals > Mammals > Chiroptera)
Projected from a reference pathway through KEGG orthologs, so not all of it need apply to this organism.
Only part of this genome's gene assignments is listed here.

Genes:
  POLL (308508242): DNA polymerase lambda [K03512; EC 2.7.7.7, 4.2.99.-]
  FEN1 (308504076): flap endonuclease-1 [K04799; EC 3.1.-.-]
  LIG4 (308496737): DNA ligase 4 isoform 1 [K10777; EC 6.5.1.1]

Name of this pathway: Non-homologous end-joining - Rhinolophus hipposideros (lesser horseshoe bat)
KEGG pathway rhii03450
Class: Genetic Information Processing > Replication and repair

Nonhomologous end joining (NHEJ) eliminates DNA double-strand breaks (DSBs) by direct ligation. NHEJ involves binding of the KU heterodimer to double-stranded DNA ends, recruitment of DNA-PKcs (MRX complex in yeast), processing of ends, and recruitment of the DNA ligase IV (LIG4)-XRCC4 complex, which brings about ligation. A recent study shows that bacteria accomplish NHEJ using just two proteins (Ku and DNA ligase), whereas eukaryotes require many factors. NHEJ repairs DSBs at all stages of the cell cycle, bringing about the ligation of two DNA DSBs without the need for sequence homology, and so is error-prone.
